MapMan bin: RNA processing > RNA modification > methylthiolation > tRNA methylthiotransferase
Species: Digitaria exilis
Database: MapMan bin assignment (PLAZA 5.0)
Identifier: 16.5.6.1
Parent bin: RNA processing > RNA modification > methylthiolation

Genes assigned to this bin (1):
- Dexi7A01G0006780
